Purine nucleoside salvage in Poriferisphaera corsica

Class: Purine metabolism. Proteins placed by automatic annotation (unreviewed entries).

Member: purine-nucleoside phosphorylase (EC 2.4.2.1). Genes: mtnP (KS4_06150, A0A517YQW5)
  a purine D-ribonucleoside + phosphate = a purine nucleobase + alpha-D-ribose 1-phosphate [RHEA:19805]
